Polyunsaturated fatty acid biosynthesis in Machaerirhynchus nigripectus

Class: Lipid metabolism. Proteins placed by automatic annotation (unreviewed entries).

Other members. Genes: Fads1_1 (MACNIG_R04471, A0A7K6IKS1), Fads2 (MACNIG_R11497, A0A7K6IKT4)
